Organism: Xenopus tropicalis

Receptors in cell-cell communication lists:
- dag1: listed by ConnectomeDB2025; inferred from the human pair; PMID 10207021, 16709410
- itga1: listed by ConnectomeDB2025; inferred from the human pair; PMID 9688542
- itga2: listed by ConnectomeDB2025; inferred from the human pair; PMID 9688542
- itga6: listed by ConnectomeDB2025; inferred from the human pair; PMID 12123670, 7699012
- itga7: listed by ConnectomeDB2025; inferred from the human pair; PMID 11278916, 16413178
- itgb1: listed by ConnectomeDB2025; inferred from the human pair; PMID 11278916, 16413178, 9688542
- itgb4: listed by ConnectomeDB2025; inferred from the human pair; PMID 7699012, 7721947
- itgb8: listed by ConnectomeDB2025; inferred from the human pair; PMID 7542940
- rpsa (Small ribosomal subunit protein uS2): listed by ConnectomeDB2025; inferred from the human pair; PMID 2970671

Ligand: lama1